# RNA processing > RNA 3'-end processing > mRNA polyadenylation > Cleavage and Polyadenylation Specificity Factor (CPSF) complex > nuclease component CPSF73-II

Organism: Fragaria vesca
Source: MapMan bin assignment (PLAZA 5.0)

Genes assigned to this bin (1):
- FvH4_4g33520

Identifier: 16.3.1.2.4
Parent bin: RNA processing > RNA 3'-end processing > mRNA polyadenylation > Cleavage and Polyadenylation Specificity Factor (CPSF) complex
